# Glycerophospholipid metabolism - Sanguibacter keddieii
KEGG pathway ske00564
Organism: Sanguibacter keddieii (Prokaryotes > Bacteria > Actinomycetota > Sanguibacter)
The steps and any description are KEGG's general ones. This genome's genes are matched to them by orthology.
Class: Metabolism > Lipid metabolism

## Reactions
- Phosphatidate => CDP-diacylglycerol. CTP + Phosphatidate <=> Diphosphate + CDP-diacylglycerol (R01799, EC 2.7.7.41). Catalysed by phosphatidate cytidylyltransferase: Sked_23570, Sked_19590.
- 1,2-Diacyl-sn-glycerol => Phosphatidate. ATP + 1,2-Diacyl-sn-glycerol <=> ADP + Phosphatidate (R02240, EC 2.7.1.107). Catalysed by diacylglycerol kinase (ATP): Sked_18510.
- sn-Glycero-3-phosphocholine => sn-Glycerol 3-phosphate + Choline. sn-Glycero-3-phosphocholine + H2O <=> Choline + sn-Glycerol 3-phosphate (R01030, EC 3.1.4.46). Catalysed by glycerophosphoryl diester phosphodiesterase: Sked_18890.
- sn-Glycerol 3-phosphate <=> Glycerone phosphate. sn-Glycerol 3-phosphate + NAD+ <=> Glycerone phosphate + NADH + H+ (R00842, EC 1.1.1.94). Catalysed by glycerol-3-phosphate dehydrogenase (NAD(P)+): Sked_11140.
- 1-Acyl-sn-glycerol 3-phosphate => Phosphatidate. Phosphatidate + CoA <=> 1-Acyl-sn-glycerol 3-phosphate + Acyl-CoA (R02241, EC 2.3.1.51). Catalysed by 1-acyl-sn-glycerol-3-phosphate acyltransferase: Sked_19480, Sked_19850, Sked_15790, Sked_19580.
- sn-Glycerol 3-phosphate <=> Glycerone phosphate. sn-Glycerol 3-phosphate + NADP+ <=> Glycerone phosphate + NADPH + H+ (R00844, EC 1.1.1.94). Catalysed by glycerol-3-phosphate dehydrogenase (NAD(P)+): Sked_11140.
- sn-Glycerol 3-phosphate <=> Glycerone phosphate. sn-Glycerol 3-phosphate + FAD <=> Glycerone phosphate + FADH2 (R00848, EC 1.1.5.3). Catalysed by glycerol-3-phosphate dehydrogenase: Sked_06820.
- sn-Glycero-3-phosphoethanolamine => Ethanolamine + sn-Glycerol 3-phosphate. sn-Glycero-3-phosphoethanolamine + H2O <=> Ethanolamine + sn-Glycerol 3-phosphate (R01470, EC 3.1.4.46). Catalysed by glycerophosphoryl diester phosphodiesterase: Sked_18890.
- CDP-diacylglycerol => Phosphatidylglycerophosphate. CDP-diacylglycerol + sn-Glycerol 3-phosphate <=> CMP + Phosphatidylglycerophosphate (R01801, EC 2.7.8.5). Catalysed by CDP-diacylglycerol---glycerol-3-phosphate 3-phosphatidyltransferase: Sked_23260, Sked_17430, Sked_19600.
- CDP-diacylglycerol + Phosphatidylglycerol => Cardiolipin. Phosphatidylglycerol + CDP-diacylglycerol <=> Cardiolipin + CMP (R02030, EC 2.7.8.41). Catalysed by cardiolipin synthase (CMP-forming): Sked_18220.
- Phosphatidylglycerol => Cardiolipin. 2 Phosphatidylglycerol <=> Cardiolipin + Glycerol (R07390, EC 2.7.8.-). Catalysed by cardiolipin synthase A/B: Sked_18330.
